Vesicle trafficking > post-Golgi trafficking > clathrin coated vesicle (CCV) machinery > TPLATE cargo co-adaptor complex > component TML
Asparagus officinalis, MapMan bin assignment (PLAZA 5.0)

Identifier: 22.3.1.7.2
Parent bin: Vesicle trafficking > post-Golgi trafficking > clathrin coated vesicle (CCV) machinery > TPLATE cargo co-adaptor complex

Genes assigned to this bin (1):
- evm.TU.AsparagusV1_05.3479.V1.1
